Phosphonate and phosphinate metabolism - Kluyvera genomosp. 3
KEGG pathway kgn00440
Organism: Kluyvera genomosp. 3 (Prokaryotes > Bacteria > Enterobacteria > Kluyvera)
Derived from the reference map by orthology, which does not show that the pathway is active here.
Only part of this genome's gene assignments is listed here.
Class: Metabolism > Metabolism of other amino acids

Natural products containing carbon-phosphorous bonds, so-called C-P compounds, are derivatives of phosphonate and phosphinate with substitution of alkyl group for hydrogen of phosphorus-hydrogen bonds. C-P compounds have been found in many organisms, but only protists and bacteria, mostly Actinobacteria, have biosynthetic capacity. A common reaction in the biosynthetic pathway is C-P bond forming reaction from phosphoenolpyruvate (PEP) to phosphonopyruvate (PnPy) catalyzed by PEP phosphomutase. 2-Aminoethylphosphonate (AEP) is the most abundant C-P compound in the natural world. AEP derivatives include phosphonoprotein, phosphonoglycan, and phosphonolipid. Other known C-P compounds are bioactive substances used in medicine (antibiotics) and agriculture (herbicide) such as fosfomycin, FR-33289, rhizocticin, and bialaphos.

Reactions:
  Methylphosphonate => alpha-D-Ribose 1-methylphosphonate 5-triphosphate. ATP + Methylphosphonate <=> alpha-D-Ribose 1-methylphosphonate 5-triphosphate + Adenine (R10185, EC 2.7.8.37). Catalysed by alpha-D-ribose 1-methylphosphonate 5-triphosphate synthase subunit PhnL: phnL (GY169_21700); alpha-D-ribose 1-methylphosphonate 5-triphosphate synthase subunit PhnI: GY169_21685; alpha-D-ribose 1-methylphosphonate 5-triphosphate synthase subunit PhnH: phnH (GY169_21680); alpha-D-ribose 1-methylphosphonate 5-triphosphate synthase subunit PhnG: phnG (GY169_21675).
  alpha-D-Ribose 1-methylphosphonate 5-triphosphate => alpha-D-Ribose 1-methylphosphonate 5-phosphate. alpha-D-Ribose 1-methylphosphonate 5-triphosphate + H2O <=> alpha-D-Ribose 1-methylphosphonate 5-phosphate + Diphosphate (R10186, EC 3.6.1.63). Catalysed by alpha-D-ribose 1-methylphosphonate 5-triphosphate diphosphatase: phnM (GY169_21705).
  alpha-D-Ribose 1-methylphosphonate 5-phosphate => Methane + alpha-D-Ribose 1,2-cyclic phosphate 5-phosphate. alpha-D-Ribose 1-methylphosphonate 5-phosphate + S-Adenosyl-L-methionine + Reduced acceptor <=> alpha-D-Ribose 1,2-cyclic phosphate 5-phosphate + Methane + L-Methionine + 5'-Deoxyadenosine + Acceptor (R10204, EC 4.7.1.1). Catalysed by alpha-D-ribose 1-methylphosphonate 5-phosphate C-P lyase: phnJ (GY169_21690).
  alpha-D-Ribose 1,2-cyclic phosphate 5-phosphate => D-Ribose 1,5-bisphosphate. alpha-D-Ribose 1,2-cyclic phosphate 5-phosphate + H2O <=> D-Ribose 1,5-bisphosphate (R10205, EC 3.1.4.55). Catalysed by phosphoribosyl 1,2-cyclic phosphate phosphodiesterase: phnP (GY169_21720).
  2-Aminoethylphosphonate => 2-Acetamidoethylphosphonate. Acetyl-CoA + 2-Aminoethylphosphonate <=> 2-Acetamidoethylphosphonate + CoA (R11479, EC 2.3.1.280). Catalysed by (aminoalkyl)phosphonate N-acetyltransferase / [protein]-L-lysine N-acetyltransferase: phnO (GY169_21715).
